L-lysine degradation via saccharopine pathway in Rhizorhabdus histidinilytica

Class: Amino-acid degradation. Proteins placed by automatic annotation (unreviewed entries).

Sub-pathway: glutaryl-CoA from L-lysine
Step 6 of 6: dihydrolipoyllysine-residue succinyltransferase (EC 2.3.1.61). Genes: SAMN06295920_103452 (A0A1T5C0A6)
  N(6)-[(R)-dihydrolipoyl]-L-lysyl-[protein] + succinyl-CoA = N(6)-[(R)-S(8)-succinyldihydrolipoyl]-L-lysyl-[protein] + CoA [RHEA:15213]
